1,6-anhydro-N-acetylmuramate degradation in Micromonospora echinospora

Class: Amino-sugar metabolism. Proteins placed by automatic annotation (unreviewed entries).

Member: anhydro-N-acetylmuramic acid kinase (EC 2.7.1.170). Genes: anmK (GA0070618_0348, A0A1C4UI18)
  1,6-anhydro-N-acetyl-beta-muramate + ATP + H2O = N-acetyl-D-muramate 6-phosphate + ADP + H(+) [RHEA:24952]
